Tetrahydrofolate biosynthesis II

Organism: Capsicum annuum
Source: Plant Reactome R-CAN-1119523; GO: tetrahydrofolate biosynthetic process (GO:0046654)

Inferred computationally, by protein orthology, from the curated rice pathway; names of forms and residue numbers follow that pathway's proteins.

Part of: Cofactor biosyntheses

Steps, following the curated links (steps without a link are placed after those that make their inputs):

(1) dihydroneopterin aldolase
Reaction: dihydroneopterin → glycolaldehyde + 6-hydroxymethyl-dihydropterin
Takes place in: cytosol
Catalyst: Homologues of dihydroneopterin aldolase (LOC_OS08G44210.1), dihydroneopterin aldolase activity (EC 4.1.2.25)
Where:
  dihydroneopterin = 7,8-dihydroneopterin
  Homologues of dihydroneopterin aldolase (LOC_OS08G44210.1) = any of T459_26524, T459_13604
Followed by: step 2

(2) 2-amino-4-hydroxy-6-hydroxymethyldihydropteridine pyrophosphokinase
Reaction: 6-hydroxymethyl-dihydropterin + ATP → 2-amino-4-hydroxy-6-hydroxymethyl-7,8-dihydropteridine diphosphate + AMP
Takes place in: cytosol
Catalyst: LOC107847437, 2-amino-4-hydroxy-6-hydroxymethyldihydropteridine diphosphokinase activity (EC 2.7.6.3)
Where:
  2-amino-4-hydroxy-6-hydroxymethyl-7,8-dihydropteridine diphosphate = (2-amino-4-hydroxy-7,8-dihydropteridin-6-yl)methyl trihydrogen diphosphate
Followed by: step 3

(3) Dihydropteroate synthase
Reaction: ABENZ + 2-amino-4-hydroxy-6-hydroxymethyl-7,8-dihydropteridine diphosphate → 7,8-dihydropteroate + PPi
Takes place in: cytosol
Catalyst: dihydropteroate synthase, dihydropteroate synthase activity (EC 2.5.1.15)
Where:
  ABENZ = 4-aminobenzoic acid
  7,8-dihydropteroate = 7,8-dihydropteroic acid
  dihydropteroate synthase = any of LOC107847437, Homologues of vacuolar protein-sorting protein bro1 (LOC_OS10G35250.1)
  Homologues of vacuolar protein-sorting protein bro1 (LOC_OS10G35250.1) = any of LOC107852832, T459_26737

(4) dihydrofolate reductase
Reaction: DHF + NADPH + H+ → NADP+ + THF
Takes place in: cytosol
Catalyst: LOC107840424, dihydrofolate reductase activity (EC 1.5.1.3)
Where:
  DHF = dihydrofolate(2-)
  THF = (6S)-5,6,7,8-tetrahydrofolate(2-)
Followed by: step 6, step 5
Leads on, in another pathway, to: Glycine hydroxymethyltransferase (in Glycine biosynthesis I); Glycine hydroxymethyltransferase II (in Folate polyglutamylation I)

(5) tetrahydrofolate synthase
Reaction: ATP + L-Glu + THF → ADP + Pi + THF-L-glutamate
Takes place in: cytosol
Catalyst: tetrahydrofolate synthase, tetrahydrofolylpolyglutamate synthase activity (EC 6.3.2.17)
Where:
  L-Glu = L-glutamate(1-)
  THF-L-glutamate = 5,6,7,8-tetrahydrofolyl-L-glutamic acid
  tetrahydrofolate synthase = any of Homologues of folylpolyglutamate synthetase (LOC_OS10G35940.1), T459_00273
  Homologues of folylpolyglutamate synthetase (LOC_OS10G35940.1) = any of T459_27565, T459_15184

(6) folylpolyglutamate synthetase
Reaction: ATP + a tetrahydrofolate polyglutamate + L-Glu → ADP + Pi + a tetrahydrofolate polyglutamate
Takes place in: cytosol
Catalyst: tetrahydrofolate synthase, tetrahydrofolylpolyglutamate synthase activity (EC 6.3.2.17)
Follows, from another pathway: Glycine hydroxymethyltransferase (in Glycine biosynthesis I)

(7) an N10-formyl-tetrahydrofolate+ADP+phosphate->a tetrahydrofolate polyglutamate+ATP+formate
Reaction: an N10-formyl-tetrahydrofolate + ADP + Pi → a tetrahydrofolate polyglutamate + ATP + HCOOH
Takes place in: cytosol
Catalyst: T459_01612
Where:
  HCOOH = formate

Participating genes (10): LOC107840424, LOC107847437, LOC107852832, T459_00273, T459_01612, T459_13604, T459_15184, T459_26524, T459_26737, T459_27565